Benzoate degradation - Campylobacter helveticus
KEGG pathway chv00362
Organism: Campylobacter helveticus (Prokaryotes > Bacteria > Campylobacterota > Campylobacter)
The steps and any description are KEGG's general ones. This genome's genes are matched to them by orthology.
Class: Metabolism > Xenobiotics biodegradation and metabolism

Reactions
  2-Hydroxymuconate <=> gamma-Oxalocrotonate (R03966, EC 5.3.2.6). Catalysed by 4-oxalocrotonate tautomerase: CHELV3228_1628.
  Acetoacetyl-CoA => Acetyl-CoA. 2 Acetyl-CoA <=> CoA + Acetoacetyl-CoA (R00238, EC 2.3.1.9). Catalysed by acetyl-CoA C-acetyltransferase: CHELV3228_0233.
